Folate biosynthesis in Neorhizobium galegae bv. orientalis HAMBI 540

Genome GCF_000731315.1 (Alphaproteobacteria); 7 of 9 orthologous groups present.

- FolE, GTP cyclohydrolase I (COG0302; EC 3.5.4.16): RG540_RS09215 (WP_038543080.1, 204 aa)
- PhoA, Alkaline phosphatase (COG1785; EC 3.1.3.1): RG540_RS21085 (WP_038592065.1, 583 aa)
- FolB, Dihydroneopterin aldolase (COG1539; EC 4.1.2.25): RG540_RS08470 (WP_038586657.1, 121 aa)
- FolK, 7,8-dihydro-6-hydroxymethylpterin-pyrophosphokinase (COG0801; EC 2.7.6.3): RG540_RS08475 (WP_038593347.1, 180 aa)
- FolP, Dihydropteroate synthase (COG0294; EC 2.5.1.15): RG540_RS08465 (WP_151046208.1, 291 aa)
- FolC, Folylpolyglutamate synthase/Dihydrofolate synthase (COG0285; EC 6.3.2.12;EC 6.3.2.17): RG540_RS20115 (WP_038591634.1, 450 aa)
- FolA, Dihydrofolate reductase (COG0262; EC 1.5.1.3): RG540_RS03670 (WP_038584681.1, 185 aa), RG540_RS03675 (WP_038584684.1, 176 aa), RG540_RS04150 (WP_038584925.1, 213 aa), RG540_RS10525 (WP_038587475.1, 176 aa), RG540_RS24890 (WP_041364529.1, 186 aa)
Not found in this genome: FolE2 (COG1469), NIF3 (COG0327)
